Acetoin degradation in Paraplanobispora takensis

Class: Ketone degradation. Proteins placed by automatic annotation (unreviewed entries).

Other members. Genes: Pta02_42470 (A0A8J3T786)
